# est_cluster_kg.Chr_10__40__3200271:1 targets

Organism: Micromonas sp
Source: PlantRegMap
Method: promoter scan with the factor's binding motif, no further support

Genes with the motif in their promoter (203):
EuGene.1500010283, fgenesh2_pg.C_Chr_16000122, EuGene.0300010187, MAE_EuGene.0300010407, est_orfs.Chr_01_1543_3201661:1, EuGene.0600010286, gw2.03.706.1, estExt_fgenesh2_kg.C_Chr_130007, est_cluster_kg.Chr_13__47__3202303:1, EuGene.0300010410, EuGene.0300010529, est_cluster_kg.Chr_13__82__3202491:1, EuGene.0300010574, est_cluster_kg.Chr_13__37__3201977:2, e_gw2.05.979.1, EuGene.0100010833, gw2.13.365.1, est_cluster_kg.Chr_10__43__3199788:1, est_cluster_kg.Chr_07__18__3202100:1, EuGene.0600010620, e_gw2.06.223.1, EuGene.0200010244, EuGene.0600010020, EuGene.1500010250, e_gw2.02.489.1,
fgenesh2_pg.C_Chr_02000559, fgenesh2_pg.C_Chr_15000139, EuGene.0600010190, est_orfs.Chr_05_216_3203353:1, fgenesh2_pg.C_Chr_10000103, EuGene.0500010040, estExt_Genewise2.C_Chr_070139, est_orfs.Chr_10_3722_3200886:1, estExt_Genewise2.C_Chr_140100, EuGene.0400010198, e_gw2.01.354.1, fgenesh2_pg.C_Chr_03000397, EuGene.0600010092, gw2.05.983.1, fgenesh2_pg.C_Chr_13000137, e_gw2.02.228.1, EuGene.0100010465, EuGene.0400010262, EuGene.0100010600, EuGene.0400010088, EuGene.0400010789, EuGene.1100010396, MAE_fgenesh2_pg.C_Chr_14000034, EuGene.1000010207, EuGene.0100010763,
e_gw2.13.307.1, e_gw2.08.666.1, EuGene.0700010123, fgenesh2_pm.C_Chr_01000084, EuGene.1300010394, EuGene.0500010039, EuGene.0300010176, EuGene.1000010515, EuGene.0800010170, EuGene.0400010620, fgenesh2_pm.C_Chr_13000052, e_gw2.02.950.1, EuGene.0300010188, est_cluster_kg.Chr_13__86__3202274:1, EuGene.0900010108, EuGene.0300010822, est_cluster_kg.Chr_03__162__3202475:1, EuGene.0400010249, EuGene.0500010326, EuGene.0400010078, EuGene.0300010843, estExt_fgenesh2_kg.C_Chr_010028, EuGene.1500010216, EuGene.1500010133, est_cluster_kg.Chr_06__13__3199592:1,
est_cluster_kg.Chr_05__129__3200278:1, e_gw2.04.590.1, EuGene.0400010641, estExt_Genewise2.C_Chr_030652, EuGene.0100010161, est_cluster_kg.Chr_02__144__3201660:1, EuGene.1700010089, EuGene.0400010695, estExt_Genewise2Plus.C_Chr_130440, MSI_MSI_EuGene.1000010139, fgenesh2_pg.C_Chr_16000150, e_gw2.06.480.1, EuGene.0400010087, EuGene.0500010471, EuGene.1500010132, fgenesh2_pg.C_Chr_04000048, gw2.12.96.1, gw2.03.446.1, e_gw2.13.68.1, EuGene.0100010837, est_cluster_kg.Chr_14__63__3202934:1, EuGene.0600010619, EuGene.0200010821, est_cluster_kg.Chr_07__75__3199961:1, EuGene.0100010660,
PierreAnnot_Fra, gw2.11.595.1, EuGene.0100010539, EuGene.1600010216, EuGene.0200010364, estExt_Genewise2.C_Chr_130418, e_gw2.11.347.1, fgenesh2_pm.C_Chr_04000028, EuGene.0400010395, EuGene.0300010449, estExt_Genewise2Plus.C_Chr_030124, e_gw2.03.638.1, EuGene.1500010298, fgenesh2_pg.C_Chr_07000291, EuGene.1200010194, EuGene.0700010702, EuGene.0200010020, PierreAnnot_Eif2A, MSI_est_cluster_kg.Chr_02__60__3201409:1, EuGene.0600010351, EuGene.0800010013, EuGene.0300010314, est_cluster_kg.Chr_02__124__3202119:1, EuGene.0800010117, est_orfs.Chr_13_4631_3202368:43,
gw2.04.292.1, fgenesh2_pg.C_Chr_07000237, EuGene.1300010140, e_gw2.07.474.1, EuGene.1400010059, EuGene.1100010336, EuGene.0900010234, gw2.08.215.1, EuGene.0200010007, EuGene.0700010469, AZW_EuGene.0200010926, EuGene.0100010182, EuGene.0100010058, est_orfs.Chr_14_1895_3201761:1, EuGene.0200010072, EuGene.0500010489, e_gw2.04.521.1, EuGene.0200010940, EuGene.0500010144, estExt_fgenesh2_kg.C_Chr_020043, EuGene.0700010265, EuGene.1700010093, EuGene.0100010275, est_cluster_kg.Chr_03__51__3201919:1, fgenesh2_pm.C_Chr_05000071,
e_gw2.07.496.1, e_gw2.01.920.1, EuGene.1400010072, MAE_EuGene.0200010629, e_gw2.04.618.1, estExt_fgenesh2_pg.C_Chr_020155, EuGene.1200010501, gw2.06.833.1, EuGene.0300010539, EuGene.0200010525, e_gw2.03.194.1, fgenesh2_kg.C_Chr_06000003, gw2.05.555.1, fgenesh2_pg.C_Chr_12000088, EuGene.0300010823, EuGene.0900010038, e_gw2.02.233.1, gw2.04.177.1, EuGene.0900010411, est_cluster_kg.Chr_07__181__3201961:1, EuGene.0200010468, gw2.10.417.1, est_cluster_kg.Chr_07__165__3200284:1, EuGene.0700010563, EuGene.0700010085,
EuGene.0200010365, gw2.02.560.1, MSI_est_orfs.Chr_01_1131_3201953:1, est_cluster_kg.Chr_02__7__3201808:1, est_cluster_kg.Chr_10__111__3201432:1, EuGene.0100010441, e_gw2.16.125.1, estExt_fgenesh2_kg.C_Chr_130022, fgenesh2_pg.C_Chr_03000035, EuGene.0400010571, AZW_EuGene.0100010678, EuGene.0100010276, e_gw2.03.478.1, EuGene.1300010223, EuGene.0600010189, AZW_e_gw1.4, estExt_Genewise2Plus.C_Chr_010634, EuGene.0100010764, gw2.09.738.1, fgenesh2_pg.C_Chr_05000322, gw2.16.324.1, EuGene.0500010008, EuGene.0200010251, estExt_fgenesh2_pg.C_Chr_030292, fgenesh2_pg.C_Chr_02000044,
e_gw2.09.543.1, est_cluster_kg.Chr_06__8__3199685:1, EuGene.0900010269
